Organism: Brachypodium distachyon
Source: MapMan bin assignment (PLAZA 5.0)

Genes assigned to this bin (2):
- LOC100830743 (methyltransferase-like protein 1)
- LOC100838966 (methyltransferase-like protein 1)

MapMan bin: RNA processing > RNA modification > mRNA methylation > adenosine N6-methylation > adenosine N6-methyltransferase complex > component MTB
Identifier: 16.5.8.1.1.2
Parent bin: RNA processing > RNA modification > mRNA methylation > adenosine N6-methylation > adenosine N6-methyltransferase complex
